Pyrimidine degradation in Renibacterium salmoninarum ATCC 33209

Genome GCF_000018885.1 (Actinomycetota); 6 of 7 orthologous groups present.

- SsuD, Pyrimidine monooxygenase RutA (COG2141; EC 1.14.99.46): RSAL33209_RS01315 (WP_012243777.1, 351 aa), RSAL33209_RS10010 (WP_233494170.1, 240 aa), RSAL33209_RS10020 (WP_012245664.1, 345 aa), RSAL33209_RS18765 (WP_012245660.1, 130 aa)
- PncA, Ureidoacrylate amidohydrolase (COG1335; EC 3.5.1.110): RSAL33209_RS00270 (WP_012243528.1, 193 aa), RSAL33209_RS06370 (WP_012244884.1, 205 aa), RSAL33209_RS07550 (WP_012245138.1, 165 aa)
- RidA, Enamine deaminase RidA (COG0251; EC 3.5.99.10): RSAL33209_RS03555 (WP_012244269.1, 134 aa), RSAL33209_RS09230 (WP_012245491.1, 135 aa), RSAL33209_RS12335 (WP_012246173.1, 169 aa)
- NfnB, Malonic semialdehyde reductase (COG0778; EC 1.1.1.298): RSAL33209_RS04080 (WP_012244385.1, 218 aa)
- YdfG, 3-hydroxy acid dehydrogenase (COG4221; 1.1.1.298;EC 1.1.1.381): RSAL33209_RS08030 (WP_012245236.1, 194 aa), RSAL33209_RS10525 (WP_012245769.1, 229 aa), RSAL33209_RS11435 (WP_012245965.1, 197 aa), RSAL33209_RS14335 (WP_012246615.1, 266 aa), RSAL33209_RS19175 (WP_012244718.1, 124 aa), RSAL33209_RS19230 (WP_169305779.1, 53 aa)
- RutF, NADH-flavin reductase (COG1853; EC 1.5.1.42): RSAL33209_RS02580 (WP_012244064.1, 173 aa), RSAL33209_RS10025 (WP_041685570.1, 171 aa), RSAL33209_RS11320 (WP_012245946.1, 177 aa)
Not found in this genome: UraA (COG2233)
